# Folate transport and metabolism - Campylobacter hominis
KEGG pathway cha04981
Organism: Campylobacter hominis (Prokaryotes > Bacteria > Campylobacterota > Campylobacter)
Genes are placed on KEGG's reference pathway by orthology. The organism may not use every step.
Class: Organismal Systems > Digestive system

Genes:
CHAB381_1329: 5,10-methenyltetrahydrofolate synthetase [K01934; EC 6.3.3.2]
glyA (CHAB381_1647): serine hydroxymethyltransferase [K00600; EC 2.1.2.1]
